Pyrimidine salvage in Desulfomonile tiedjei DSM 6799

Genome GCF_000266945.1 (Thermodesulfobacteriota); 3 of 11 orthologous groups present.

- Cdd, Cytidine deaminase (COG0295; EC 3.5.4.5): DESTI_RS18940 (WP_014811577.1, 146 aa)
- SsnA, Cytosine deaminase (COG0402; EC 3.5.4.1): DESTI_RS02090 (WP_014808311.1, 386 aa), DESTI_RS15995 (WP_014811007.1, 445 aa)
- NrdA, Ribonucleotide reductase alpha subunit (COG0209; EC 1.17.4.1): DESTI_RS18930 (WP_014811575.1, 902 aa)
Not found in this genome: Upp (COG0035), PyrR (COG2065), Udk (COG0572), DeoA (COG0213), NrdB (COG0208), Tdk (COG1435), Udp (COG2820), URH1 (COG1957)
